# Slc25a12
Organism: Rattus norvegicus (translated from human by orthology)
Identifier: A0A8W1B2M1

Regulation collected from pathway and interaction resources:
A0A0G2JSI8 regulates transcription of Slc25a12 [HTRIdb; PMID 20610535]